Pantothenate/CoA biosynthesis in Chlamydiifrater volucris

Genome GCF_902806995.1 (Chlamydiota); 1 of 13 orthologous groups present.

- CoaE, Dephospho-CoA kinase (COG0237; EC 2.7.1.24): KJA62_RS04020 (WP_213318726.1, 201 aa)
  3'-dephospho-CoA + ATP = ADP + CoA + H(+)
Not found in this genome: PanB (COG0413), PanE (COG1893), PanD (COG0853), GadA (COG0076), PanC (COG0414), aPPS (COG1701), CoaA (COG1072), PanK (COG5146), PoK (COG1829), CoaBC (COG0452), CoaD (COG0669), CAB4 (COG1019)
